Cell cycle organisation > cell cycle control > regulation > MuvB/DREAM regulatory complexes > E2F-DP dimer > component E2F
Asparagus officinalis, MapMan bin assignment (PLAZA 5.0)

Identifier: 13.1.2.1.4.1
Parent bin: Cell cycle organisation > cell cycle control > regulation > MuvB/DREAM regulatory complexes > E2F-DP dimer

Genes assigned to this bin (6):
- evm.TU.AsparagusV1_01.1454.V1.1
- evm.TU.AsparagusV1_04.1238.V1.1
- evm.TU.AsparagusV1_04.724.V1.1
- evm.TU.AsparagusV1_10.1688.V1.1
- evm.TU.AsparagusV1_10.1689.V1.1
- evm.TU.AsparagusV1_10.304.V1.1
